Glycerol degradation via glycerol kinase pathway in Microvirgula aerodenitrificans

Class: Polyol metabolism. Proteins placed by automatic annotation (unreviewed entries).

Sub-pathway: sn-glycerol 3-phosphate from glycerol
Step 1 of 1: glycerol kinase (EC 2.7.1.30). Genes: glpK (DAI18_05450, A0A2S0P8B3)
  glycerol + ATP = sn-glycerol 3-phosphate + ADP + H(+) [RHEA:21644]
